Pathway: Vancomycin resistance - Diaphorobacter sp. HDW4A
KEGG pathway dih01502
Organism: Diaphorobacter sp. HDW4A (Prokaryotes > Bacteria > Betaproteobacteria > Diaphorobacter)
Projected from a reference pathway through KEGG orthologs, so not all of it need apply to this organism.
Class: Human Diseases > Drug resistance: antimicrobial

[Genes]
- G7047_27945: D-alanine--D-alanine ligase [K01921; EC 6.3.2.4]
- alr (G7047_24945): alanine racemase [K01775; EC 5.1.1.1]
- murF (G7047_27915): UDP-N-acetylmuramoyl-tripeptide--D-alanyl-D-alanine ligase [K01929; EC 6.3.2.10]
- G7047_27920: phospho-N-acetylmuramoyl-pentapeptide-transferase [K01000; EC 2.7.8.13]
- murG (G7047_27935): undecaprenyldiphospho-muramoylpentapeptide beta-N-acetylglucosaminyltransferase [K02563; EC 2.4.1.227]
